GMP biosynthesis in Parageobacillus galactosidasius

Class: Purine metabolism. Proteins placed by automatic annotation (unreviewed entries).

Sub-pathway: GMP from XMP (L-Gln route)
Step 1 of 1: GMP synthase (glutamine-hydrolyzing) (EC 6.3.5.2). Genes: guaA (B9L23_01660, A0A226QMC2)
  XMP + L-glutamine + ATP + H2O = GMP + L-glutamate + AMP + diphosphate + 2 H(+) [RHEA:11680]
